CTP biosynthesis via salvage pathway in Klebsiella pneumoniae IS43

Class: Pyrimidine metabolism. Proteins placed by automatic annotation (unreviewed entries).

Sub-pathway: CTP from cytidine
Step 1 of 3: uridine/cytidine kinase (EC 2.7.1.48). Genes: udk (W1DTR3)
  cytidine + ATP = CMP + ADP + H(+) [RHEA:24674]
  uridine + ATP = UMP + ADP + H(+) [RHEA:16825]
